One subsystem of EMBL GEMs Domibacillus enclensis NIO 1016, a genome-scale metabolic model of Domibacillus enclensis NIO 1016: 9 reactions and 9 genes.
The model file names no subsystems; reactions are grouped by the subsystem or pathway that their identifiers have in BiGG, VMH, KEGG or MetaCyc, so a group may be only a fragment of its pathway.

reaction | equation | compartment | EC | gene rule | PMID
Acetate kinase | Acetate + ATP <=> Acetyl phosphate + ADP | cytosol | 2.7.2.15 | WP_045849531.1 | -
Acetyl-CoA synthetase | Acetate + ATP + CoA => Acetyl-CoA + AMP + Diphosphate | cytosol | 6.2.1.1 | WP_045851713.1 | -
Acetaldehyde dehydrogenase (acetylating) | Acetaldehyde + CoA + NAD+ <=> Acetyl-CoA + H+ + NADH | cytosol | 1.2.1.10 | WP_082084501.1 | -
Acetaldehyde dehydrogenase | Acetyl-CoA + 2 H+ + 2 NADH => CoA + Ethanol + 2 NAD+ | cytosol | - | WP_082084501.1 | -
Alcohol dehydrogenase (ethanol) | Ethanol + NAD+ <=> Acetaldehyde + H+ + NADH | cytosol | 1.1.1.71 | WP_045849564.1 or WP_045849710.1 or WP_082084501.1 or WP_082084543.1 | -
Alcohol dehydrogenase  reverse rxn  acetaldehyde   ethanol | Acetaldehyde + H+ + NADH => Ethanol + NAD+ | cytosol | 1.1.1.71 | WP_045849564.1 or WP_082084501.1 | -
Aldose reductase (acetol) | Acetol + H+ + NADPH => (S)-Propane-1,2-diol + NADP+ | cytosol | - | - | -
Lactate racemase | L-Lactate <=> D-Lactate | cytosol | 5.1.2.1 | WP_045850717.1 | -
Sodium transport out via ABC system | ATP [cytosol] + H2O [cytosol] + Sodium [cytosol] => ADP [cytosol] + H+ [cytosol] + Phosphate [cytosol] + Sodium [extracellular space] | several | 3.6.3.15, 3.6.3.7 | WP_045850398.1 and WP_045850399.1 | -

Subsystem: Pyruvate metabolism